Organism: Secale cereale
Source: MapMan bin assignment (PLAZA 5.0)

Genes assigned to this bin (2):
- GWHGASIY018854
- GWHGASIY032127

MapMan bin: Amino acid metabolism > biosynthesis > aspartate family > aspartate-derived amino acids > isoleucine > acetolactate synthase complex > regulatory subunit
Identifier: 4.1.2.2.8.3.2
Parent bin: Amino acid metabolism > biosynthesis > aspartate family > aspartate-derived amino acids > isoleucine > acetolactate synthase complex
